(R)-mevalonate degradation in Fructilactobacillus florum 8D

Class: Metabolic intermediate metabolism. Proteins placed by automatic annotation (unreviewed entries).

Sub-pathway: (S)-3-hydroxy-3-methylglutaryl-CoA from (R)-mevalonate
Step 1 of 1: hydroxymethylglutaryl-CoA reductase (EC 1.1.1.88). Genes: B808_697 (W9EHH2)
  (R)-mevalonate + 2 NAD(+) + CoA = (3S)-3-hydroxy-3-methylglutaryl-CoA + 2 NADH + 2 H(+) [RHEA:14833]
